Pathway: Glyoxylate and dicarboxylate metabolism - Panthera pardus (leopard)
KEGG pathway ppad00630
Organism: Panthera pardus (leopard) (Eukaryotes > Animals > Mammals > Carnivora)
The steps and any description are KEGG's general ones. This genome's genes are matched to them by orthology.
Class: Metabolism > Carbohydrate metabolism

Propanoyl-CoA metabolism, propanoyl-CoA => succinyl-CoA (module M00741, complete in this genome):
1. Propanoyl-CoA => (S)-Methylmalonyl-CoA. ATP + Propanoyl-CoA + HCO3- <=> ADP + Orthophosphate + (S)-Methylmalonyl-CoA (R01859, EC 6.4.1.3). Catalysed by propionyl-CoA carboxylase alpha subunit: PCCA (109264105); propionyl-CoA carboxylase beta subunit: PCCB (109259608).
2. (S)-Methylmalonyl-CoA => (R)-Methylmalonyl-CoA. (R)-Methylmalonyl-CoA <=> (S)-Methylmalonyl-CoA (R02765, EC 5.1.99.1). Catalysed by methylmalonyl-CoA/ethylmalonyl-CoA epimerase: MCEE (109273319).
3. (R)-Methylmalonyl-CoA <=> Succinyl-CoA (R00833, EC 5.4.99.2). Catalysed by methylmalonyl-CoA mutase: MMUT (109271724).

Photorespiration (module M00532, partly present):
1. D-Ribulose 1,5-bisphosphate => 2-Phosphoglycolate + 3-Phospho-D-glycerate. Reaction R03140. No gene is listed for this step.
2. 2-Phosphoglycolate => Glycolate. 2-Phosphoglycolate + H2O <=> Glycolate + Orthophosphate (R01334, EC 3.1.3.18). Catalysed by phosphoglycolate phosphatase: PGP (109278155).
3. Glycolate + Oxygen <=> Glyoxylate + Hydrogen peroxide (R00475, EC 1.1.3.15). Catalysed by (S)-2-hydroxy-acid oxidase: HAO1 (109274725), HAO2 (109272159).
4. Hydrogen peroxide => Oxygen. 2 Hydrogen peroxide <=> Oxygen + 2 H2O (R00009, EC 1.11.1.6). Catalysed by catalase: CAT (109279168).
5. From the product of step 3: Glyoxylate + L-Glutamate => 2-Oxoglutarate + Glycine. Glycine + 2-Oxoglutarate <=> Glyoxylate + L-Glutamate (R00372, EC 2.6.1.44). Catalysed by alanine-glyoxylate transaminase / serine-glyoxylate transaminase / serine-pyruvate transaminase: AGXT (109264797).
- Alternative to step 5: Glyoxylate => Glycine. L-Alanine + Glyoxylate <=> Pyruvate + Glycine (R00369, EC 2.6.1.44). Catalysed by alanine-glyoxylate transaminase / serine-glyoxylate transaminase / serine-pyruvate transaminase: AGXT.
6. Glycine => L-Serine. 5,10-Methylenetetrahydrofolate + Glycine + H2O <=> Tetrahydrofolate + L-Serine (R00945, EC 2.1.2.1). Catalysed by glycine hydroxymethyltransferase: SHMT2 (109270364), SHMT1 (109245785).
7. L-Serine + Glyoxylate <=> Hydroxypyruvate + Glycine (R00588, EC 2.6.1.45). Catalysed by alanine-glyoxylate transaminase / serine-glyoxylate transaminase / serine-pyruvate transaminase: AGXT.
8. Hydroxypyruvate => D-Glycerate. D-Glycerate + NAD+ <=> Hydroxypyruvate + NADH + H+ (R01388, EC 1.1.1.81). Catalysed by glyoxylate/hydroxypyruvate reductase: GRHPR (109270134). Alternatively: D-Glycerate + NADP+ <=> Hydroxypyruvate + NADPH + H+ (R01392, EC 1.1.1.79, 1.1.1.81). Catalysed by glyoxylate/hydroxypyruvate reductase: GRHPR.
9. D-Glycerate => 3-Phospho-D-glycerate. Reaction R01514. No gene is listed for this step.
10. From the product of step 7: Glycine => Ammonia. Glycine + Tetrahydrofolate + NAD+ <=> 5,10-Methylenetetrahydrofolate + Ammonia + CO2 + NADH + H+ (R01221, EC 1.4.1.27). Catalysed by glycine cleavage system P protein (glycine dehydrogenase): GLDC (109260125); dihydrolipoyl dehydrogenase: DLD (109268057); glycine cleavage system T protein (aminomethyltransferase): AMT (109247802); glycine cleavage system H protein: GCSH (109245652).

Glyoxylate cycle (module M00012, partly present):
1. Acetyl-CoA + Oxaloacetate <=> Citrate. Citrate + CoA <=> Acetyl-CoA + H2O + Oxaloacetate (R00351, EC 2.3.3.1). Catalysed by citrate synthase: CS (109270331).
2. Citrate <=> cis-Aconitate. Citrate <=> cis-Aconitate + H2O (R01325, EC 4.2.1.3). Catalysed by aconitate hydratase: ACO2 (109265628), ACO1 (109252057).
3. cis-Aconitate <=> Isocitrate. Isocitrate <=> cis-Aconitate + H2O (R01900, EC 4.2.1.3). Catalysed by aconitate hydratase: ACO2, ACO1.
4. Isocitrate => Glyoxylate. Reaction R00479. No gene is listed for this step.
5. Acetyl-CoA + Glyoxylate => (S)-Malate. Reaction R00472 or R00473 then R10612. No gene is listed for this step.
6. (S)-Malate <=> Oxaloacetate. (S)-Malate + NAD+ <=> Oxaloacetate + NADH + H+ (R00342, EC 1.1.1.37). Catalysed by malate dehydrogenase: 109271927, MDH1 (109258189); malate dehydrogenase: MDH2 (109250575).

Further reactions:
- Acetyl-CoA => Acetoacetyl-CoA. 2 Acetyl-CoA <=> CoA + Acetoacetyl-CoA (R00238, EC 2.3.1.9). Catalysed by acetyl-CoA C-acetyltransferase: ACAT1 (109278703), ACAT2 (109245390).
- (2S)-Ethylmalonyl-CoA <=> (2R)-Ethylmalonyl-CoA (R09979, EC 5.1.99.1). Catalysed by methylmalonyl-CoA/ethylmalonyl-CoA epimerase: MCEE.
- Glycolate <=> Glyoxylate. Glycolate + NADP+ <=> Glyoxylate + NADPH + H+ (R00465, EC 1.1.1.79). Catalysed by glyoxylate/hydroxypyruvate reductase: GRHPR.
- L-Glutamate => L-Glutamine. ATP + L-Glutamate + Ammonia <=> ADP + Orthophosphate + L-Glutamine (R00253, EC 6.3.1.2). Catalysed by glutamine synthetase: GLUL (109254106).
- Hydroxypyruvate <=> 2-Hydroxy-3-oxopropanoate (R01394, EC 5.3.1.22). Catalysed by hydroxypyruvate isomerase: HYI (109254789).
- D-Glycerate => 2-Phospho-D-glycerate. D-Glycerate + ATP <=> 2-Phospho-D-glycerate + ADP (R08572, EC 2.7.1.165). Catalysed by glycerate 2-kinase: GLYCTK (109247901).
- Acetate => Acetyl-CoA. ATP + Acetate + CoA <=> AMP + Diphosphate + Acetyl-CoA (R00235, EC 6.2.1.1). Catalysed by acetyl-CoA synthetase: ACSS1 (109259573), ACSS2 (109272526).
- 4-Hydroxy-2-oxoglutarate <=> Pyruvate + Glyoxylate (R00470, EC 4.1.3.16). Catalysed by 4-hydroxy-2-oxoglutarate aldolase: HOGA1 (109272717).
- N-Formylderivatives => Formate. L-Formylkynurenine + H2O <=> Formate + L-Kynurenine (R01959, EC 3.5.1.9). Catalysed by arylformamidase: AFMID (109276858).

Compounds on the reference map, across all species:
Oxygen; CO2; Ammonia; Pyruvate; Acetyl-CoA; L-Glutamate; 2-Oxoglutarate; Hydrogen peroxide; Acetate; Oxaloacetate; Glycine; Succinate; Glyoxylate; Formate; L-Glutamine; L-Serine; Succinyl-CoA; Propanoyl-CoA; Glycerone phosphate; Butanoyl-CoA; (S)-Malate; Citrate; Glycolate; Hydroxypyruvate; 3-Phospho-D-glycerate; Oxalate; D-Glycerate; Glycolaldehyde; Isocitrate; Oxalyl-CoA; Acetoacetyl-CoA; cis-Aconitate; meso-Tartaric acid; 2-Phospho-D-glycerate; (S)-Methylmalonyl-CoA; Formyl-CoA; Crotonoyl-CoA; Pentanoyl-CoA; (R,R)-Tartaric acid; Dihydroxyfumarate; 2-Phosphoglycolate; 4-Hydroxy-2-oxoglutarate; 2-Hydroxy-3-oxopropanoate; D-Ribulose 1,5-bisphosphate; (R)-Methylmalonyl-CoA; Ethylene glycol; Mesaconate; 3-Ethylmalate; 3-Oxalomalate; 3-Propylmalate; Formyl phosphate; 2-Hydroxy-3-oxoadipate; 2-Hydroxy-3-oxosuccinate; trans-2,3-Epoxysuccinate; (R)-3-Hydroxybutanoyl-CoA; L-threo-3-Methylaspartate; L-Malyl-CoA; L-erythro-3-Methylmalyl-CoA; 2-Methylfumaryl-CoA; N-Formylderivatives; (2S)-Ethylmalonyl-CoA; (2S)-Methylsuccinyl-CoA; (2R)-Ethylmalonyl-CoA; D-Ribulose 1-phosphate

Modules complete in this genome:
- Propanoyl-CoA metabolism, propanoyl-CoA => succinyl-CoA (M00741)
- Glycine cleavage system (M00621)

Related pathways:
- Glycolysis / Gluconeogenesis; Citrate cycle (TCA cycle); Pentose phosphate pathway; Ascorbate and aldarate metabolism; Fatty acid degradation; Purine metabolism; Alanine, aspartate and glutamate metabolism; Glycine, serine and threonine metabolism; Pyruvate metabolism; Vitamin B6 metabolism; Nitrogen metabolism
